A KEGG organism pathway
Organism: Allosaccharopolyspora coralli (Prokaryotes > Bacteria > Actinomycetota > Allosaccharopolyspora)
The steps and any description are KEGG's general ones. This genome's genes are matched to them by orthology.

Reaction sequence 1
1) alpha-D-Glucose => alpha-D-Glucose 6-phosphate. ATP + alpha-D-Glucose <=> ADP + alpha-D-Glucose 6-phosphate (R01786, EC 2.7.1.2). Catalysed by glucokinase: GIY23_07720. Alternatively: Polyphosphate + alpha-D-Glucose <=> Polyphosphate + alpha-D-Glucose 6-phosphate (R02189, EC 2.7.1.63). Catalysed by polyphosphate glucokinase: GIY23_08075.
2) alpha-D-Glucose 6-phosphate <=> D-Fructose 6-phosphate (R13199, EC 5.3.1.9). Catalysed by glucose-6-phosphate isomerase: GIY23_09575.
3) D-Fructose 6-phosphate => D-Fructose 1,6-bisphosphate. ATP + D-Fructose 6-phosphate <=> ADP + D-Fructose 1,6-bisphosphate (R00756, EC 2.7.1.11). Catalysed by ATP-dependent phosphofructokinase / diphosphate-dependent phosphofructokinase: GIY23_07745.
4) D-Fructose 1,6-bisphosphate <=> Glycerone phosphate + D-Glyceraldehyde 3-phosphate (R01068, EC 4.1.2.13). Catalysed by fructose-bisphosphate aldolase, class II: fbaA (GIY23_21795).
5) Glycerone phosphate <=> D-Glyceraldehyde 3-phosphate. D-Glyceraldehyde 3-phosphate <=> Glycerone phosphate (R01015, EC 5.3.1.1). Catalysed by triosephosphate isomerase (TIM): GIY23_09460.
6) D-Glyceraldehyde 3-phosphate <=> 3-Phospho-D-glyceroyl phosphate. D-Glyceraldehyde 3-phosphate + Orthophosphate + NAD+ <=> 3-Phospho-D-glyceroyl phosphate + NADH + H+ (R01061, EC 1.2.1.12). Catalysed by glyceraldehyde 3-phosphate dehydrogenase (phosphorylating): gap (GIY23_09450).
7) 3-Phospho-D-glyceroyl phosphate <=> 3-Phospho-D-glycerate. ATP + 3-Phospho-D-glycerate <=> ADP + 3-Phospho-D-glyceroyl phosphate (R01512, EC 2.7.2.3). Catalysed by phosphoglycerate kinase: pgk (GIY23_09455).
8) 3-Phospho-D-glycerate <=> 2-Phospho-D-glycerate. 2-Phospho-D-glycerate <=> 3-Phospho-D-glycerate (R01518, EC 5.4.2.11). Catalysed by 2,3-bisphosphoglycerate-dependent phosphoglycerate mutase: GIY23_21055.
9) 2-Phospho-D-glycerate <=> Phosphoenolpyruvate. 2-Phospho-D-glycerate <=> Phosphoenolpyruvate + H2O (R00658, EC 4.2.1.11). Catalysed by enolase 1/2/3: GIY23_03555.
10) Phosphoenolpyruvate => Pyruvate. ATP + Pyruvate <=> ADP + Phosphoenolpyruvate (R00200, EC 2.7.1.40). Catalysed by pyruvate kinase: pyk (GIY23_15970).

Reaction sequence 2
1) Oxaloacetate => Phosphoenolpyruvate. GTP + Oxaloacetate <=> GDP + Phosphoenolpyruvate + CO2 (R00431, EC 4.1.1.32). Catalysed by phosphoenolpyruvate carboxykinase (GTP): GIY23_22120. Alternatively: ITP + Oxaloacetate <=> IDP + Phosphoenolpyruvate + CO2 (R00726, EC 4.1.1.32). Catalysed by phosphoenolpyruvate carboxykinase (GTP): GIY23_22120.
2) Phosphoenolpyruvate <=> 2-Phospho-D-glycerate. Reaction R00658 (GIY23_03555), as in step 9 of reaction sequence 1.
3) 2-Phospho-D-glycerate <=> 3-Phospho-D-glycerate. Reaction R01518 (GIY23_21055), as in step 8 of reaction sequence 1.
4) 3-Phospho-D-glycerate <=> 3-Phospho-D-glyceroyl phosphate. Reaction R01512 (pgk), as in step 7 of reaction sequence 1.
5) 3-Phospho-D-glyceroyl phosphate <=> D-Glyceraldehyde 3-phosphate. Reaction R01061 (gap), as in step 6 of reaction sequence 1.
6) D-Glyceraldehyde 3-phosphate <=> Glycerone phosphate. Reaction R01015 (GIY23_09460), as in step 5 of reaction sequence 1.
7) Glycerone phosphate + D-Glyceraldehyde 3-phosphate <=> D-Fructose 1,6-bisphosphate. Reaction R01068 (fbaA), as in step 4 of reaction sequence 1.
8) D-Fructose 1,6-bisphosphate => D-Fructose 6-phosphate. D-Fructose 1,6-bisphosphate + H2O <=> D-Fructose 6-phosphate + Orthophosphate (R00762, EC 3.1.3.11). Catalysed by fructose-1,6-bisphosphatase II: glpX (GIY23_03915).

Reaction sequence 3
1) Pyruvate + Thiamin diphosphate => 2-(alpha-Hydroxyethyl)thiamine diphosphate. Pyruvate + Thiamin diphosphate <=> 2-(alpha-Hydroxyethyl)thiamine diphosphate + CO2 (R00014, EC 1.2.4.1). Catalysed by pyruvate dehydrogenase E1 component subunit alpha: pdhA (GIY23_15775); pyruvate dehydrogenase E1 component subunit beta: GIY23_15770; pyruvate dehydrogenase E1 component: aceE (GIY23_07170).
2) 2-(alpha-Hydroxyethyl)thiamine diphosphate + Enzyme N6-(lipoyl)lysine <=> [Dihydrolipoyllysine-residue acetyltransferase] S-acetyldihydrolipoyllysine + Thiamin diphosphate (R03270, EC 1.2.4.1). Catalysed by pyruvate dehydrogenase E1 component subunit alpha: pdhA; pyruvate dehydrogenase E1 component subunit beta: GIY23_15770; pyruvate dehydrogenase E1 component: aceE.
3) [Dihydrolipoyllysine-residue acetyltransferase] S-acetyldihydrolipoyllysine <=> Acetyl-CoA + Enzyme N6-(dihydrolipoyl)lysine. Acetyl-CoA + Enzyme N6-(dihydrolipoyl)lysine <=> CoA + [Dihydrolipoyllysine-residue acetyltransferase] S-acetyldihydrolipoyllysine (R02569, EC 2.3.1.12). Catalysed by pyruvate dehydrogenase E2 component (dihydrolipoyllysine-residue acetyltransferase): GIY23_15765, sucB (GIY23_07490).
  Alternative to steps 1-3: Pyruvate => Acetyl-CoA. Pyruvate + CoA + NAD+ <=> Acetyl-CoA + CO2 + NADH + H+ (R00209, EC 1.2.1.104). Catalysed by pyruvate dehydrogenase E1 component subunit alpha: pdhA; pyruvate dehydrogenase E1 component subunit beta: GIY23_15770; pyruvate dehydrogenase E1 component: aceE; dihydrolipoyl dehydrogenase: lpdA (GIY23_15780), lpdA (GIY23_07495); pyruvate dehydrogenase E2 component (dihydrolipoyllysine-residue acetyltransferase): GIY23_15765, sucB. Alternatively: 2 Reduced ferredoxin + Acetyl-CoA + CO2 + 2 H+ <=> 2 Oxidized ferredoxin + Pyruvate + CoA (R01196, EC 1.2.7.11). Catalysed by 2-oxoglutarate/2-oxoacid ferredoxin oxidoreductase subunit alpha: GIY23_13105; 2-oxoglutarate/2-oxoacid ferredoxin oxidoreductase subunit beta: GIY23_13100.
4) Enzyme N6-(dihydrolipoyl)lysine <=> Enzyme N6-(lipoyl)lysine. Enzyme N6-(dihydrolipoyl)lysine + NAD+ <=> Enzyme N6-(lipoyl)lysine + NADH + H+ (R07618, EC 1.8.1.4). Catalysed by dihydrolipoyl dehydrogenase: lpdA.

Further reactions
  alpha-D-Glucose <=> beta-D-Glucose (R01602, EC 5.1.3.3). Catalysed by aldose 1-epimerase: GIY23_02655.
  beta-D-Glucose => beta-D-Glucose 6-phosphate. ATP + beta-D-Glucose <=> ADP + beta-D-Glucose 6-phosphate (R01600, EC 2.7.1.2). Catalysed by glucokinase: GIY23_07720.
  beta-D-Glucose => beta-D-Glucose 6-phosphate. Polyphosphate + beta-D-Glucose <=> Polyphosphate + beta-D-Glucose 6-phosphate (R02187, EC 2.7.1.63). Catalysed by polyphosphate glucokinase: GIY23_08075.
  alpha-D-Glucose 6-phosphate <=> beta-D-Glucose 6-phosphate (R02739, EC 5.3.1.9). Catalysed by glucose-6-phosphate isomerase: GIY23_09575.
  alpha-D-Glucose 6-phosphate <=> beta-D-Fructose 6-phosphate (R02740, EC 5.3.1.9). Catalysed by glucose-6-phosphate isomerase: GIY23_09575.
  D-Fructose 6-phosphate <=> D-Fructose 1,6-bisphosphate. Diphosphate + D-Fructose 6-phosphate <=> Orthophosphate + D-Fructose 1,6-bisphosphate (R00764, EC 2.7.1.90). Catalysed by ATP-dependent phosphofructokinase / diphosphate-dependent phosphofructokinase: GIY23_07745.
  Acetate => Acetyl-CoA. ATP + Acetate + CoA <=> AMP + Diphosphate + Acetyl-CoA (R00235, EC 6.2.1.1). Catalysed by acetyl-CoA synthetase: acs (GIY23_01425), GIY23_10120.
  Acetaldehyde <=> Acetate. Acetaldehyde + NAD+ + H2O <=> Acetate + NADH + H+ (R00710, EC 1.2.1.3). Catalysed by aldehyde dehydrogenase (NAD+): GIY23_19315, GIY23_13225.
  Ethanol <=> Acetaldehyde. Ethanol + NAD+ <=> Acetaldehyde + NADH + H+ (R00754, EC 1.1.1.1). Catalysed by S-(hydroxymethyl)glutathione dehydrogenase / alcohol dehydrogenase: GIY23_13235.
  D-Glucose => alpha-D-Glucose 6-phosphate. Protein N(pi)-phospho-L-histidine + D-Glucose <=> Protein histidine + alpha-D-Glucose 6-phosphate (R02738, EC 2.7.1.199). Catalysed by sugar PTS system EIIA component: GIY23_09150.
  Salicin => Salicin 6-phosphate. Protein N(pi)-phospho-L-histidine + Salicin <=> Protein histidine + Salicin 6-phosphate (R04394, EC 2.7.1.-). Catalysed by sugar PTS system EIIA component: GIY23_09150.
  Arbutin => Arbutin 6-phosphate. Protein N(pi)-phospho-L-histidine + Arbutin <=> Protein histidine + Arbutin 6-phosphate (R05132, EC 2.7.1.-). Catalysed by sugar PTS system EIIA component: GIY23_09150.

The pathway described above: Glycolysis / Gluconeogenesis - Allosaccharopolyspora coralli
KEGG pathway sace00010
Class: Metabolism > Carbohydrate metabolism

Modules complete in this genome
  Glycolysis, core module involving three-carbon compounds (M00002)
  Gluconeogenesis, oxaloacetate => fructose-6P (M00003)
  Glycolysis (Embden-Meyerhof pathway), glucose => pyruvate (M00001)
  Pyruvate oxidation, pyruvate => acetyl-CoA (M00307)
